Organism: Blautia luti. Proteins placed by automatic annotation (unreviewed entries).

Sub-pathway: 7,8-dihydroneopterin triphosphate from GTP
Step 1 of 1: GTP cyclohydrolase I (EC 3.5.4.16). Genes: folE (RSSSTS7063_03092, A0A564VX11)
  GTP + H2O = 7,8-dihydroneopterin 3'-triphosphate + formate + H(+) [RHEA:17473]

Pathway: 7,8-dihydroneopterin triphosphate biosynthesis (cofactor biosynthesis) in Blautia luti.
